L-lysine degradation via saccharopine pathway in Fusarium napiforme

Class: Amino-acid degradation. Proteins placed by automatic annotation (unreviewed entries).

Other members. Genes: FNAPI_10234 (A0A8H5IR92), FNAPI_398 (A0A8H5K772)
